Spliceosome - Thamnophis sirtalis (common garter snake)
KEGG pathway tsr03040
Organism: Thamnophis sirtalis (common garter snake) (Eukaryotes > Animals > Reptiles > Squamata)
Derived from the reference map by orthology, which does not show that the pathway is active here.
Only part of this genome's gene assignments is listed here.
Class: Genetic Information Processing > Transcription

Genes
106540330: heat shock 70 kDa protein II-like [K03283]
106540331: heat shock 70 kDa protein-like [K03283]
106545120: heat shock cognate 71 kDa protein-like [K03283]
HSPA8 (106557335): heat shock cognate 71 kDa protein [K03283]
SNW1 (106550226): SNW domain-containing protein 1 [K06063]
PPIE (106554219): peptidyl-prolyl cis-trans isomerase E isoform X1 [K09564; EC 5.2.1.8]
106552963: peptidyl-prolyl cis-trans isomerase H-like [K09567; EC 5.2.1.8]
PPIH (106552968): peptidyl-prolyl cis-trans isomerase H [K09567; EC 5.2.1.8]
PRPF19 (106538125): pre-mRNA-processing factor 19 [K10599; EC 2.3.2.27]
SNRPB (106555543): small nuclear ribonucleoprotein-associated proteins B and B' [K11086]
SNRPD1 (106552716): small nuclear ribonucleoprotein Sm D1 [K11087]
SNRPD3 (106551285): small nuclear ribonucleoprotein Sm D3 [K11088]
SNRPA (106541079): U1 small nuclear ribonucleoprotein A [K11091]
SNRPA1 (106539897): U2 small nuclear ribonucleoprotein A' [K11092]
SNRNP70 (106548248): U1 small nuclear ribonucleoprotein 70 kDa-like [K11093]
SNRPB2 (106542371): U2 small nuclear ribonucleoprotein B'' [K11094]
SNRPC (106537565): U1 small nuclear ribonucleoprotein C [K11095]
SNRPD2 (106552354): small nuclear ribonucleoprotein Sm D2 [K11096]
SNRPE (106557113): small nuclear ribonucleoprotein E [K11097]
SNRPF (106552109): small nuclear ribonucleoprotein F [K11098]
SNRPG (106542622): small nuclear ribonucleoprotein G [K11099]
LSM2 (106554150): U6 snRNA-associated Sm-like protein LSm2 [K12621]
LSM3 (106549425): U6 snRNA-associated Sm-like protein LSm3 [K12622]
LSM5 (106539455): U6 snRNA-associated Sm-like protein LSm5 [K12624]
LSM6 (106543348): U6 snRNA-associated Sm-like protein LSm6 [K12625]
LSM7 (106553843): U6 snRNA-associated Sm-like protein LSm7 [K12626]
LSM8 (106551308): LSM8 homolog, U6 small nuclear RNA associated [K12627]
PRPF4 (106556074): U4/U6 small nuclear ribonucleoprotein PRP4 [K12662]
HNRNPA3 (106537555): heterogeneous nuclear ribonucleoprotein A3 isoform X1 [K12741]
HNRNPA1 (106541878): heterogeneous nuclear ribonucleoprotein A1 isoform X1 [K12741]
DDX46 (106552195): ATP-dependent RNA helicase DDX46/PRP5 [K12811; EC 5.6.2.7]
DDX39B (106544275): LOW QUALITY PROTEIN: spliceosome RNA helicase DDX39B-like [K12812; EC 5.6.2.7]
DHX16 (106542983): pre-mRNA-splicing factor ATP-dependent RNA helicase DHX16 [K12813; EC 5.6.2.6]
DHX38 (106541817): pre-mRNA-splicing factor ATP-dependent RNA helicase DHX38/PRP16 [K12815; EC 5.6.2.6]
CDC40 (106545869): pre-mRNA-processing factor 17 [K12816]
DHX8 (106555918): ATP-dependent RNA helicase DHX8-like [K12818; EC 5.6.2.6]
SLU7 (106542931): pre-mRNA-processing factor SLU7 [K12819]
DHX15 (106553867): pre-mRNA-splicing factor ATP-dependent RNA helicase DHX15 [K12820; EC 5.6.2.6]
PRPF40A (106545149): pre-mRNA-processing factor 40 [K12821]
PRPF40B (106545319): pre-mRNA-processing factor 40 [K12821]
RBM25 (106556915): RNA-binding protein 25 [K12822]
DDX5 (106549382): probable ATP-dependent RNA helicase DDX5 isoform X1 [K12823; EC 5.6.2.7]
TCERG1 (106552028): transcription elongation regulator 1 [K12824]
SF3A2 (106557206): splicing factor 3A subunit 2 [K12826]
SF3A3 (106555540): splicing factor 3A subunit 3 [K12827]
SF3B1 (106538305): splicing factor 3B subunit 1 [K12828]
SF3B3 (106555271): splicing factor 3B subunit 3 [K12830]
SF3B4 (106540337): splicing factor 3B subunit 4 [K12831]
SF3B5 (106542166): splicing factor 3B subunit 5 [K12832]
SF3B6 (106552062): pre-mRNA branch site protein p14 [K12833]
PHF5A (106537815): PHD finger-like domain-containing protein 5A [K12834]
DDX42 (106548399): ATP-dependent RNA helicase DDX42 [K12835; EC 5.6.2.7]
U2AF1 (106542860): splicing factor U2AF 35 kDa subunit [K12836]
U2AF2 (106548480): splicing factor U2AF 65 kDa subunit [K12837]
PUF60 (106552904): poly(U)-binding-splicing factor PUF60 [K12838]
SMNDC1 (106545556): survival of motor neuron-related-splicing factor 30 [K12839]
RBM17 (106544486): splicing factor 45 [K12840]
CHERP (106552626): calcium homeostasis endoplasmic reticulum protein [K12841]
U2SURP (106539920): U2-associated protein SR140 [K12842]
PRPF3 (106540374): U4/U6 small nuclear ribonucleoprotein PRP3 [K12843]
PRPF31 (106549080): U4/U6 small nuclear ribonucleoprotein PRP31 [K12844]
SNU13 (106537810): NHP2-like protein 1 [K12845]
SNRNP27 (106541045): U4/U6.U5 tri-snRNP-associated protein 3 [K12846]
USP39 (106542626): U4/U6.U5 tri-snRNP-associated protein 2 [K12847]
ZMAT2 (106542989): U4/U6.U5 tri-snRNP component SNU23 [K12848]
PRPF38A (106543342): pre-mRNA-splicing factor 38A [K12849]
PRPF38B (106545274): pre-mRNA-splicing factor 38B [K12850]
EFTUD2 (106557245): 116 kDa U5 small nuclear ribonucleoprotein component [K12852]
PRPF8 (106543396): pre-mRNA-processing factor 8 [K12856]
SNRNP40 (106543940): Prp8 binding protein [K12857]
DDX23 (106551160): ATP-dependent RNA helicase DDX23/PRP28 [K12858; EC 5.6.2.7]
TXNL4A (106547192): U5 snRNP protein, DIM1 family [K12859]
CDC5L (106556094): cell division cycle 5-like protein [K12860]
BCAS2 (106539298): pre-mRNA-splicing factor SPF27 [K12861]
PLRG1 (106553595): pleiotropic regulator 1 [K12862]
CWC15 (106550936): protein CWC15 [K12863]
PQBP1 (106549453): polyglutamine-binding protein 1 [K12865]
WBP11 (106537934): WW domain-binding protein 11 [K12866]
XAB2 (106543443): pre-mRNA-splicing factor SYF1 [K12867]
SYF2 (106537479): pre-mRNA-splicing factor SYF2 [K12868]
CRNKL1 (106538584): crooked neck [K12869]
ISY1 (106542297): pre-mRNA-splicing factor ISY1 [K12870]
CCDC12 (106542654): coiled-coil domain-containing protein 12 [K12871]
RBM22 (106542935): pre-mRNA-splicing factor RBM22/SLT11 [K12872]
AQR (106556691): intron-binding protein aquarius [K12874]
ACIN1 (106556311): apoptotic chromatin condensation inducer in the nucleus [K12875]
106556591: apoptotic chromatin condensation inducer in the nucleus-like [K12875]
RBM8A (106546274): RNA-binding protein 8A [K12876]
MAGOH (106546067): protein mago nashi homolog [K12877]
THOC2 (106549588): THO complex subunit 2 [K12879]
THOC3 (106548123): THO complex subunit 3 [K12880]
ALYREF (106544966): THO complex subunit 4 [K12881]
NCBP1 (106546625): nuclear cap-binding protein subunit 1 isoform X1 [K12882]
106546626: nuclear cap-binding protein subunit 1-like [K12882]
RBMX (106551959): heterogeneous nuclear ribonucleoprotein G [K12885]
HNRNPK (106553575): heterogeneous nuclear ribonucleoprotein K [K12886]
HNRNPU (106557425): heterogeneous nuclear ribonucleoprotein U [K12888]
SRSF1 (106554851): serine/arginine-rich splicing factor 1 [K12890]
SRSF2 (106543266): serine/arginine-rich splicing factor 2/8 [K12891]
SRSF3 (106541209): serine/arginine-rich splicing factor 3 [K12892]
SRSF5 (106544100): serine/arginine-rich splicing factor 4/5/6 [K12893]
SRSF4 (106553698): serine/arginine-rich splicing factor 4/5/6 [K12893]
SRSF6 (106555775): serine/arginine-rich splicing factor 4/5/6 [K12893]
106556388: serine/arginine-rich splicing factor 4/5/6 [K12893]
SRSF7 (106549921): serine/arginine-rich splicing factor 7 [K12896]
TRA2B (106544602): transformer-2 protein [K12897]
TRA2A (106554530): transformer-2 protein [K12897]
SRSF10 (106551014): serine/arginine-rich splicing factor 10 [K12900]
EIF4A3 (106550173): eukaryotic initiation factor 4A-III [K13025; EC 5.6.2.7]
SF1 (106542670): splicing factor 1 [K13095]
FUS (106538129): RNA-binding protein FUS [K13098]
GPKOW (106545452): G patch domain and KOW motifs-containing protein [K13101]
BUD13 (106540635): pre-mRNA-splicing factor CWC26 [K13106]
RBMX2 (106551932): RNA-binding motif protein, X-linked 2 [K13107]
SNIP1 (106549854): smad nuclear-interacting protein 1 [K13108]
THOC5 (106555468): THO complex subunit 5 homolog [K13174]
THOC6 (106543305): THO complex subunit 6 homolog [K13175]
THOC7 (106547219): THO complex subunit 7 homolog [K13176]
CASC3 (106555294): protein CASC3 isoform X1 [K14323]
SRSF9 (106553025): serine/arginine-rich splicing factor 9 [K21123]
CWC25 (106542494): pre-mRNA-splicing factor CWC25 [K28450]
YJU2 (106542554): splicing factor YJU2 [K28527]
